Starch biosynthesis in Glycine soja

Class: Glycan biosynthesis. Proteins placed by automatic annotation (unreviewed entries).

Member: glucose-1-phosphate adenylyltransferase (EC 2.7.7.27). Genes: D0Y65_005549 (A0A0B2SHX9), D0Y65_052264 (A0A445FK29), D0Y65_044581 (A0A445G0D2), D0Y65_046966 (A0A445GBN3), D0Y65_037323 (A0A445GZT2), D0Y65_037947 (A0A445H2M9), D0Y65_033330 (A0A445HKS1), D0Y65_029663 (A0A445I076), D0Y65_019011 (A0A445K1S1), D0Y65_013411 (A0A445K301), D0Y65_013589 (A0A445K3X8), D0Y65_008614 (A0A445KUS9), D0Y65_008438 (A0A445KV10), D0Y65_007945 (A0A445LFN8)
  alpha-D-glucose 1-phosphate + ATP + H(+) = ADP-alpha-D-glucose + diphosphate [RHEA:12120]
Member: starch synthase (EC 2.4.1.21). Genes: D0Y65_019956 (A0A0B2RA10), D0Y65_050232 (A0A445FB96), D0Y65_049623 (A0A445FXV4), D0Y65_040551 (A0A445GS31), D0Y65_035882 (A0A445HC83), D0Y65_031285 (A0A445I7H7), D0Y65_024757 (A0A445J3S5), D0Y65_019032 (A0A445K1Q7), D0Y65_014550 (A0A445K8V5), D0Y65_012138 (A0A445KMQ6), D0Y65_010617 (A0A445L4B7), D0Y65_000188 (A0A445LXK7)
  [(1->4)-alpha-D-glucosyl](n) + ADP-alpha-D-glucose = [(1->4)-alpha-D-glucosyl](n+1) + ADP + H(+) [RHEA:18189]
Other members. Genes: D0Y65_054824 (A0A445F8J6), D0Y65_051952 (A0A445FIN9), D0Y65_047950 (A0A445FR08), D0Y65_042432 (A0A445GDA6), D0Y65_038805 (A0A445H6J4), D0Y65_027330 (A0A445INR1), D0Y65_016935 (A0A445JSJ4), D0Y65_013468 (A0A445K3F0), D0Y65_008495 (A0A445KU88), D0Y65_007624 (A0A445LDS5)
